# Vancomycin resistance - Maridesulfovibrio salexigens
KEGG pathway dsa01502
Organism: Maridesulfovibrio salexigens (Prokaryotes > Bacteria > Thermodesulfobacteriota > Maridesulfovibrio)
Projected from a reference pathway through KEGG orthologs, so not all of it need apply to this organism.
Class: Human Diseases > Drug resistance: antimicrobial

Vancomycin (VCM) is a glycopeptide antibiotic agent that inhibits the synthesis of peptidolgycan in the production of bacterial cell walls. It is active in most Gram-positive bacteria and acts by binding to the D-Ala-D-Ala C-terminus of pentapeptide, thus blocking the addition of subunits to the peptidoglycan backbone. The resistance to VCM was first described among enterococci in the late 1980s in Europe. Subsequently, vancomycin-resistant enteococci (VRE) have been observed in many countries. The genes encoding resistance are carried on plasmids that can tranfer themselves from cell to cell and on tranponsons that can jump from plamids to the chromosome. Up to now, at least six resistance operon types are characterized, namely VanA, VanB, VanC, VanD, VanE and VanG. The VanA and VanB operons are detected on plasmids or in the chromosome, whereas the rest are found in the chromosome. In addition, Streptomyces, which is non-pathogenic, non-glycopeptide-producing actinomycete, also shows high-level resistance to VCM. In Streptomyces, novel genes (vanK and vanJ) are characterized with no counterparts found in the resistance clusters of pathogenic bacteria. The expression of vancomycin resistance pathway is induced by the VanS-VanR two component system, and D-Ala-D-Lac or D-Ala-D-Ser dipsipeptides are formed in place of D-Ala-D-Ala dipeptide. Thus, VCM cannot bind to pentadepsipeptide[D-Lac] or pentadepsipeptide[D-Ser]. The D-Ala-D-Lac variation shows high levels of resistance to VCM, especially in VanA type, wheras the D-Ala-D-Ser variation shows low levels of resistance. The modified pepidoglycan can interact with cross-linking enzymes (PBPs), thus cell wall is successfully formed.

Genes:
- Desal_0964: D-Ala-D-Ala dipeptidase [K08641; EC 3.4.13.22]
- Desal_0981: D-alanine/D-alanine ligase [K01921; EC 6.3.2.4]
- Desal_0616: alanine racemase [K01775; EC 5.1.1.1]
- Desal_3305: alanine racemase [K01775; EC 5.1.1.1]
- Desal_0695: UDP-N-acetylmuramoylalanyl-D-glutamyl-2,6-diaminopimelate/D-alanyl-D-alanyl ligase [K01929; EC 6.3.2.10]
- Desal_0694: phospho-N-acetylmuramoyl-pentapeptide-transferase [K01000; EC 2.7.8.13]
- Desal_0691: UDP-N-acetylglucosamine--N-acetylmuramyl-(pentapeptide) pyrophosphoryl-undecaprenol N-acetylglucosamine transferase [K02563; EC 2.4.1.227]
